Carbohydrate-active enzymes of one genome, by CAZy family (locus or protein name [GenBank protein]).
Glycoside Hydrolases (GH) in 17 proteins; GlycosylTransferases (GT) in 53 proteins; Carbohydrate Esterases (CE) in 2 proteins; Carbohydrate-Binding Modules (CBM) in 5 proteins

GH3
  K3555_07355 (NagZ) [UWQ34302.1]
GH16
  K3555_21345 [UWQ35118.1]
GH23
  K3555_10450 [UWQ34876.1]
  K3555_02155 [UWQ33346.1]
  K3555_08415 [UWQ34489.1]
  K3555_14805 [UWQ31848.1]
GH25
  K3555_03090 [UWQ33519.1]
GH102
  K3555_20240 [UWQ32810.1]
GH103
  K3555_08345 [UWQ34476.1]
  K3555_20860 [UWQ35103.1]
  K3555_12145 [UWQ31362.1]
  K3555_00845 [UWQ33102.1]
GH108
  K3555_09155 [UWQ34630.1]
GH186
  K3555_10865 [UWQ31128.1]
GHnc
  K3555_22885 [UWQ35462.1]
  K3555_17110 [UWQ32254.1]
  K3555_19335 [UWQ32647.1]
GT1
  K3555_02425 [UWQ34941.1]
  K3555_02405 [UWQ33394.1]
GT2
  K3555_06090 [UWQ34066.1]
  K3555_21320 [UWQ35202.1]
  K3555_21365 [UWQ35122.1]
  K3555_21600 [UWQ35159.1]
  K3555_21570 [UWQ35211.1]
  K3555_21460 [UWQ35209.1]
  K3555_21325 [UWQ35203.1]
  K3555_02295 [UWQ33373.1]
  K3555_21355 (fragment) [UWQ35120.1]
  K3555_21540 [UWQ35148.1]
  K3555_14550 [UWQ31799.1]
  K3555_15195 [UWQ31923.1]
  K3555_15220 [UWQ31928.1]
  K3555_15570 (fragment) [UWQ31990.1]
  K3555_00075 [UWQ32975.1]
  K3555_15175 [UWQ31919.1]
  K3555_10870 (MdoH) [UWQ31129.1]
GT4
  K3555_02415 [UWQ33396.1]
  K3555_24215 [UWQ35729.1]
  K3555_21160 [UWQ35172.1]
  K3555_21435 [UWQ35129.1]
  K3555_02420 [UWQ33397.1]
  K3555_12970 [UWQ31512.1]
  K3555_15225 [UWQ31929.1]
GT4+GT4
  K3555_24580 [UWQ35724.1]
GT10
  K3555_21505 [UWQ35210.1]
GT14
  K3555_01895 [UWQ33296.1]
  K3555_19835 [UWQ32734.1]
GT19
  K3555_10350 (LpxB) [UWQ34856.1]
GT25
  K3555_03640 [UWQ33623.1]
GT26
  K3555_15180 [UWQ31920.1]
GT28
  K3555_13250 [UWQ31562.1]
GT30
  K3555_19495 [UWQ32678.1]
  K3555_12965 [UWQ31511.1]
GT32
  K3555_01705 [UWQ33261.1]
  K3555_14480 [UWQ31787.1]
GT41
  K3555_09025 (fragment) [UWQ34605.1]
  K3555_01140 [UWQ33160.1]
GT51
  K3555_01955 [UWQ33307.1]
  K3555_19050 (PbpC) [UWQ35085.1]
  K3555_20455 (MtgA) [UWQ32849.1]
  K3555_12210 [UWQ31375.1]
GT107+GT107
  K3555_13935 [UWQ31690.1]
GT119
  K3555_17135 (RodA) [UWQ32259.1]
  K3555_13255 (FtsW) [UWQ31563.1]
GTnc
  K3555_21370 [UWQ35123.1]
  K3555_19840 [UWQ35091.1]
  K3555_00905 [UWQ33114.1]
  K3555_14485 [UWQ31788.1]
  K3555_19845 [UWQ32735.1]
  K3555_12505 [UWQ31423.1]
CE4
  K3555_21950 (PuuE) [UWQ35218.1]
CE11
  K3555_13205 (LpxC) [UWQ31553.1]
CBM50
  K3555_08135 [UWQ34435.1]
  K3555_15050 [UWQ31895.1]
  K3555_12625 [UWQ31446.1]
  K3555_15055 [UWQ31896.1]
CBM51
  K3555_23985 [UWQ35671.1]

Name of this entry: Leisingera sp. M527.